L-lysine biosynthesis via DAP pathway in Faucicola osloensis

Class: Amino-acid biosynthesis. Proteins placed by automatic annotation (unreviewed entries).

Sub-pathway: (S)-tetrahydrodipicolinate from L-aspartate
Step 1 of 4: aspartate kinase (EC 2.7.2.4). Genes: lysC (NCTC10465_00956, A0A378QAF0)
  L-aspartate + ATP = 4-phospho-L-aspartate + ADP [RHEA:23776]
Step 2 of 4: aspartate-semialdehyde dehydrogenase (EC 1.2.1.11). Genes: asd (NCTC10465_01623, A0A378QAX9)
  L-aspartate 4-semialdehyde + phosphate + NADP(+) = 4-phospho-L-aspartate + NADPH + H(+) [RHEA:24284]
Step 3 of 4: 4-hydroxy-tetrahydrodipicolinate synthase (EC 4.3.3.7). Genes: dapA (NCTC10465_01907, A0A0X8K766)
  L-aspartate 4-semialdehyde + pyruvate = (2S,4S)-4-hydroxy-2,3,4,5-tetrahydrodipicolinate + H2O + H(+) [RHEA:34171]
Step 4 of 4: 4-hydroxy-tetrahydrodipicolinate reductase (EC 1.17.1.8). Genes: dapB (NCTC10465_02167, A0A378QD18)
  (S)-2,3,4,5-tetrahydrodipicolinate + NAD(+) + H2O = (2S,4S)-4-hydroxy-2,3,4,5-tetrahydrodipicolinate + NADH + H(+) [RHEA:35323]
  (S)-2,3,4,5-tetrahydrodipicolinate + NADP(+) + H2O = (2S,4S)-4-hydroxy-2,3,4,5-tetrahydrodipicolinate + NADPH + H(+) [RHEA:35331]

Sub-pathway: LL-2,6-diaminopimelate from (S)-tetrahydrodipicolinate (succinylase route)
Step 1 of 3: 2,3,4,5-tetrahydropyridine-2,6-dicarboxylate N-succinyltransferase (EC 2.3.1.117). Genes: dapD (NCTC10465_01002, A0A378Q978)
  (S)-2,3,4,5-tetrahydrodipicolinate + succinyl-CoA + H2O = (S)-2-succinylamino-6-oxoheptanedioate + CoA [RHEA:17325]
Step 3 of 3: succinyl-diaminopimelate desuccinylase (EC 3.5.1.18). Genes: dapE (NCTC10465_01205, A0A378Q9E5)
  N-succinyl-(2S,6S)-2,6-diaminopimelate + H2O = (2S,6S)-2,6-diaminopimelate + succinate [RHEA:22608]

Sub-pathway: DL-2,6-diaminopimelate from LL-2,6-diaminopimelate
Step 1 of 1: diaminopimelate epimerase (EC 5.1.1.7). Genes: dapF (NCTC10465_00714, A0A378QCL1)
  (2S,6S)-2,6-diaminopimelate = meso-2,6-diaminopimelate [RHEA:15393]

Sub-pathway: L-lysine from DL-2,6-diaminopimelate
Step 1 of 1: diaminopimelate decarboxylase (EC 4.1.1.20). Genes: lysA (NCTC10465_00713, A0A378Q8V7)
  meso-2,6-diaminopimelate + H(+) = L-lysine + CO2 [RHEA:15101]
